Organism: Phycomyces blakesleeanus NRRL 1555(-). Proteins placed by automatic annotation (unreviewed entries).

Other members. Genes: PHYBLDRAFT_58322 (A0A162V110), PHYBLDRAFT_135242 (A0A162WSP3), PHYBLDRAFT_149421 (A0A167L5E1)

Pathway: protein sumoylation (protein modification) in Phycomyces blakesleeanus NRRL 1555(-).
